L-methionine biosynthesis via salvage pathway in Eubacterium maltosivorans

Class: Amino-acid biosynthesis. Proteins placed by automatic annotation (unreviewed entries).

Sub-pathway: S-methyl-5-thio-alpha-D-ribose 1-phosphate from S-methyl-5'-thioadenosine (phosphorylase route)
Step 1 of 1: S-methyl-5'-thioadenosine phosphorylase (EC 2.4.2.28). Genes: mtnP (CPZ25_016685, A0A4P9CB71)
  S-methyl-5'-thioadenosine + phosphate = 5-(methylsulfanyl)-alpha-D-ribose 1-phosphate + adenine [RHEA:11852]

Sub-pathway: L-methionine from S-methyl-5-thio-alpha-D-ribose 1-phosphate
Step 1 of 6: S-methyl-5-thioribose-1-phosphate isomerase (EC 5.3.1.23). Genes: mtnA (CPZ25_016690, A0A4P9CDD1)
  5-(methylsulfanyl)-alpha-D-ribose 1-phosphate = 5-(methylsulfanyl)-D-ribulose 1-phosphate [RHEA:19989]

Not placed at a step:
Other members. Genes: CPZ25_010860 (A0A4V1GM25)
